# Galactose metabolism - Corynebacterium choanae
KEGG pathway ccho00052
Organism: Corynebacterium choanae (Prokaryotes > Bacteria > Actinomycetota > Corynebacterium)
The steps and any description are KEGG's general ones. This genome's genes are matched to them by orthology.
Class: Metabolism > Carbohydrate metabolism

[Galactose degradation, Leloir pathway, galactose => alpha-D-glucose-1P (module M00632, complete in this genome)]
1) D-Galactose <=> alpha-D-Galactose (R10619, EC 5.1.3.3). Catalysed by aldose 1-epimerase: galM (CCHOA_03100).
2) alpha-D-Galactose => alpha-D-Galactose 1-phosphate. ATP + alpha-D-Galactose <=> ADP + alpha-D-Galactose 1-phosphate (R01092, EC 2.7.1.6). Catalysed by galactokinase: galK (CCHOA_07070), CCHOA_08080.
3) alpha-D-Galactose 1-phosphate + UDP-glucose <=> UDP-alpha-D-galactose + D-Glucose 1-phosphate. UDP-glucose + alpha-D-Galactose 1-phosphate <=> D-Glucose 1-phosphate + UDP-alpha-D-galactose (R00955, EC 2.7.7.12). Catalysed by UDPglucose--hexose-1-phosphate uridylyltransferase: galT (CCHOA_07075).
4) UDP-alpha-D-galactose <=> UDP-glucose. UDP-glucose <=> UDP-alpha-D-galactose (R00291, EC 5.1.3.2). Catalysed by UDP-glucose 4-epimerase: galE1 (CCHOA_03515), galE2 (CCHOA_06765).

[Further reactions]
* UDP-alpha-D-galactose <=> UDP-alpha-D-galactofuranose (R00505, EC 5.4.99.9). Catalysed by UDP-galactopyranose mutase: glf (CCHOA_00520).
* D-Tagatose 6-phosphate <=> D-Tagatose 1,6-bisphosphate. D-Tagatose 6-phosphate + ATP <=> D-Tagatose 1,6-bisphosphate + ADP (R03236, EC 2.7.1.11). Catalysed by ATP-dependent phosphofructokinase / diphosphate-dependent phosphofructokinase: pfkA (CCHOA_04790).
* alpha-D-Glucose <=> alpha-D-Glucose 6-phosphate. ATP + alpha-D-Glucose <=> ADP + alpha-D-Glucose 6-phosphate (R01786, EC 2.7.1.2). Catalysed by glucokinase: glcK (CCHOA_04535), bglK (CCHOA_07165), glkA (CCHOA_07880).
* Galactan => D-Galactose. Galactan + H2O <=> D-Galactose + Galactan (R01105, EC 3.2.1.23). Catalysed by beta-galactosidase: bgaB (CCHOA_00815).
* Sucrose => D-Glucose + D-Fructose. Sucrose + H2O <=> D-Fructose + D-Glucose (R00801, EC 3.2.1.26). Catalysed by beta-fructofuranosidase: CCHOA_04245, scrB (CCHOA_09955).
* Raffinose => Melibiose. Raffinose + H2O <=> Melibiose + D-Fructose (R02410, EC 3.2.1.26). Catalysed by beta-fructofuranosidase: CCHOA_04245, scrB.
* Stachyose => D-Gal alpha 1->6D-Gal alpha 1->6D-Glucose. Stachyose + H2O <=> D-Gal alpha 1->6D-Gal alpha 1->6D-Glucose + D-Fructose (R03635, EC 3.2.1.26). Catalysed by beta-fructofuranosidase: CCHOA_04245, scrB.
* D-Glucose 1-phosphate <=> UDP-glucose. UTP + D-Glucose 1-phosphate <=> Diphosphate + UDP-glucose (R00289, EC 2.7.7.9). Catalysed by UTP--glucose-1-phosphate uridylyltransferase: gtaB (CCHOA_03385).
* D-Glucose 1-phosphate <=> alpha-D-Glucose 6-phosphate (R00959, EC 5.4.2.2). Catalysed by phosphoglucomutase: pgm (CCHOA_02185).

[Modules complete in this genome]
* Galactose degradation, Leloir pathway, galactose => alpha-D-glucose-1P (M00632)
* UDP-Gal biosynthesis, Gal => UDP-Gal (M00554)
* UDP-Galf biosynthesis, UDP-Glc => UDP-Galf (M01004)
